# Mismatch repair - Mycoplasmopsis fermentans M64
KEGG pathway mfm03430
Organism: Mycoplasmopsis fermentans M64 (Prokaryotes > Bacteria > Mycoplasmatota > Mycoplasmopsis)
Derived from the reference map by orthology, which does not show that the pathway is active here.
Class: Genetic Information Processing > Replication and repair

DNA mismatch repair (MMR) is a highly conserved biological pathway that plays a key role in maintaining genomic stability. MMR corrects DNA mismatches generated during DNA replication, thereby preventing mutations from becoming permanent in dividing cells. MMR also suppresses homologous recombination and was recently shown to play a role in DNA damage signaling. Defects in MMR are associated with genome-wide instability, predisposition to certain types of cancer including HNPCC, resistance to certain chemotherapeutic agents, and abnormalities in meiosis and sterility in mammalian systems. The Escherichia coli MMR pathway has been extensively studied and is well characterized. In E. coli, the mismatch-activated MutS-MutL-ATP complex licenses MutH to incise the nearest unmethylated GATC sequence. UvrD and an exonuclease generate a gap. This gap is filled by pol III and DNA ligase. The GATC sites are then methylated by Dam. Several human MMR proteins have been identified based on their homology to E. coli MMR proteins. These include human homologs of MutS and MutL. Although E. coli MutS and MutL proteins are homodimers, human MutS and MutL homologs are heterodimers. The role of hemimethylated dGATC sites as a signal for strand discrimination is not conserved from E. coli to human. Human MMR is presumed to be nick-directed in vivo, and is thought to discriminate daughter and template strands using a strand-specific nick.

## Genes
  pcrA (MfeM64YM_0547): ATP-dependent DNA helicase [K03657; EC 5.6.2.4]
  xseA (MfeM64YM_0208): Exodeoxyribonuclease VII, large subunit [K03601; EC 3.1.11.6]
  xseB (MfeM64YM_0209): Exodeoxyribonuclease VII, small subunit [K03602; EC 3.1.11.6]
  MfeM64YM_0800: Hypothetical Protein [K03111]
  ssb (MfeM64YM_0312): Single-stranded DNA-binding protein [K03111]
  MfeM64YM_0382: Putative Single-stranded DNA-binding protein [K03111]
  MfeM64YM_0453: Putative Single-stranded DNA-binding protein [K03111]
  MfeM64YM_0848: Hypothetical Protein [K03111]
  dnaE (MfeM64YM_0873): DNA polymerase III alpha subunit [K02337; EC 2.7.7.7]
  polC (MfeM64YM_1029): DNA polymerase III alpha subunit [K03763; EC 2.7.7.7]
  dnaN (MfeM64YM_0002): DNA polymerase III beta subunit [K02338; EC 2.7.7.7]
  dnaX (MfeM64YM_0971): DNA polymerase III subunits gamma and tau [K02343; EC 2.7.7.7]
  holA (MfeM64YM_0635): DNA polymerase III delta subunit [K02340; EC 2.7.7.7]
  holB (MfeM64YM_0975): DNA polymerase III subunit delta [K02341; EC 2.7.7.7]
  ligA (MfeM64YM_0487): DNA ligase [K01972; EC 6.5.1.2]
  dam (MfeM64YM_0147): Adenine-specific DNA methyltransferase [K06223; EC 2.1.1.72]
